Organism: Arabidopsis thaliana
Source: MapMan bin assignment (Mercator4 X4, Ensembl Plants 39)

Genes assigned to this bin (3):
- AT1G23465 (Peptidase S24/S26A/S26B/S26C family protein)
- AT1G53530 (Peptidase S24/S26A/S26B/S26C family protein)
- AT1G29960 (Peptidase S24/S26A/S26B/S26C family protein)

MapMan bin: Protein modification > peptide maturation > mitochondrion > IMP inner mitochondrial membrane signal peptidase heterodimer > IMP1 component
Identifier: 18.14.2.1.1
Parent bin: Protein modification > peptide maturation > mitochondrion > IMP inner mitochondrial membrane signal peptidase heterodimer
